# Homologous recombination - Methanoregula boonei
KEGG pathway mbn03440
Organism: Methanoregula boonei (Prokaryotes > Archaea > Methanobacteriota > Methanoregula)
Projected from a reference pathway through KEGG orthologs, so not all of it need apply to this organism.
Class: Genetic Information Processing > Replication and repair

Homologous recombination (HR) is essential for the accurate repair of DNA double-strand breaks (DSBs), potentially lethal lesions. HR takes place in the late S-G2 phase of the cell cycle and involves the generation of a single-stranded region of DNA, followed by strand invasion, formation of a Holliday junction, DNA synthesis using the intact strand as a template, branch migration and resolution. It is investigated that RecA/Rad51 family proteins play a central role. The breast cancer susceptibility protein Brca2 and the RecQ helicase BLM (Bloom syndrome mutated) are tumor suppressors that maintain genome integrity, at least in part, through HR.

Genes
Mboo_1828: phosphoesterase, RecJ domain protein [K07462; EC 3.1.-.-]
Mboo_2236: phosphoesterase, RecJ domain protein [K07462; EC 3.1.-.-]
Mboo_0112: Holliday junction DNA helicase RuvA [K03550]
Mboo_0113: Holliday junction DNA helicase RuvB [K03551; EC 5.6.2.4]
Mboo_0111: crossover junction endodeoxyribonuclease RuvC [K01159; EC 3.1.21.10]
